Fatty acid beta-oxidation in Tumebacillus flagellatus

Class: Lipid metabolism. Proteins placed by automatic annotation (unreviewed entries).

Member: 3-hydroxyacyl-CoA dehydrogenase (EC 1.1.1.35). Genes: EL26_09415 (A0A074LT14)
  a (3S)-3-hydroxyacyl-CoA + NAD(+) = a 3-oxoacyl-CoA + NADH + H(+) [RHEA:22432]
